Organism: Rattus norvegicus (translated from human by orthology)

Regulation collected from pathway and interaction resources:
1. Crk (Adapter molecule crk) activates [this gene product] [Adhesome, BioGRID, HPRD, NetPath, SPIKE, Wang; PMID 10592173, 20697350, 8879209, 9162067, 9295052, 9366405, 9497377]
2. A0A8I5ZXM5 activates [this gene product] [PhosphoSite, REACH, RLIMS-P, SIGNOR, Sparser, iPTMnet; PMID 16184168, 19539609, 19937461, 20825672, 23539442, 25817040]
3. Crkl (Crk-like protein) activates [this gene product] [Adhesome, HPRD, NetPath, SPIKE, Wang; PMID 10592173, 9020138, 9162067, 9405482, 9498705, 9820532]
4. Ptk2 acts on [this gene product] [Adhesome, HPRD, Lit-BM-17, PhosphoPoint, SPIKE, Wang; PMID 10455189, 10592173, 8668148, 8879209, 9497377, 9233773]
5. Abl1 activates [this gene product] [Adhesome, HPRD, PhosphoPoint, SPIKE, SignaLink3, Wang; PMID 8668148, 8879209, 20841568, 23331499]
6. A0A8I6GI01 inhibits [this gene product] [Adhesome, HPRD, SIGNOR; PMID 8879209, 19275884]
7. Axl activates [this gene product] [SIGNOR; PMID 32681075]
8. Csnk1d (Casein kinase I isoform delta) acts on [this gene product] [PhosphoSite; PMID 29191835]
9. Fyn acts on [this gene product] [Adhesome, HPRD, PhosphoPoint; PMID 9360983]
10. Lck acts on [this gene product] [HPRD, PhosphoPoint; PMID 8879209]
11. Lyn (Tyrosine-protein kinase Lyn) activates [this gene product] [Adhesome, HPRD, NetPath, PhosphoPoint, SPIKE, Wang; PMID 9020138]
12. Ppp2ca (Serine/threonine-protein phosphatase 2A catalytic subunit alpha isoform) inhibits [this gene product] [Adhesome, Wang; PMID 16352661]
13. Ppp2cal1 inhibits [this gene product] [Adhesome, Wang; PMID 16352661]
14. Ptk2b (Protein-tyrosine kinase 2-beta) acts on [this gene product] [Adhesome, HPRD, NetPath, PhosphoPoint; PMID 9020138]
15. Signalling regulators without a cited paper, each activates [this gene product]: Cyren, Litaf, Tgfb1 [Wang]
16. A0A0G2JSI8 regulates transcription of [this gene product] [HTRIdb, ReMap, RegNetwork, TRED, DoRothEA confidence B; PMID 20610535]
17. A0A8I6GKJ4 induces transcription of [this gene product] [ExTRI, NTNU.Curated; PMID 22911555]
18. A6HC66 induces transcription of [this gene product] [ExTRI, GEREDB, NTNU.Curated; PMID 20442290]
19. Foxp3 regulates transcription of [this gene product] [HTRIdb; PMID 20554955]
20. Pax5 induces transcription of [this gene product] [ExTRI, NTNU.Curated, ReMap, DoRothEA confidence D; PMID 21552207]
21. Binding partners, no direction known: A0A8I5ZY85 [Adhesome, HINT, HPRD, InnateDB, Lit-BM-17, Wang; PMID 11782456, 16624523]; A0A8I6A879 [HuRI, IntAct; PMID 21516116, 25416956]; Bcar1 [Adhesome, HPRD, Wang; PMID 10502414, 8668148, 9020138, 9366405]; Bcar3 [Adhesome, HINT, HPRD, IntAct, Wang; PMID 12517963, 33961781, 25416956]; Fzr1 [BioGRID, HINT; PMID 23539442, 15144564]; Id2 [HPRD, Lit-BM-17; PMID 10502414]; Itch [DOMINO, HPRD, Lit-BM-17, SPIKE; PMID 15051726]; Nab2 [HuRI, IntAct; PMID 21516116, 25416956]; [this gene product] [HINT, HPRD, Lit-BM-17, NetPath; PMID 10502414, 8668148, 11782456, 11827972, 9820532, 9020138, 9497377]; Rapgef1 [Adhesome, HPRD, NetPath, SPIKE, Wang; PMID 9497377, 9498705]; Smad1 [HPRD, Lit-BM-17, SPIKE; PMID 11118211, 15231748]; Smad3 [HINT, HPRD, Lit-BM-17; PMID 11118211, 15051726, 15144564, 22609948]; Zfp414 [HuRI, IntAct; PMID 32296183]; Zyx [Adhesome, HPRD, Wang; PMID 11782456]

Target: Nedd9
Identifier: A6J767